# Pinene, camphor and geraniol degradation - Streptomyces sp. NL15-2K
KEGG pathway kbu00907
Organism: Streptomyces sp. NL15-2K (Prokaryotes > Bacteria > Actinomycetota > Streptomyces)
Genes are placed on KEGG's reference pathway by orthology. The organism may not use every step.
Class: Metabolism > Metabolism of terpenoids and polyketides

## Reactions
- 3-Hydroxy-3-(4-methylpent-3-en-1-yl)glutaryl-CoA => 7-Methyl-3-oxo-6-octenoyl-CoA. 3-Hydroxy-3-(4-methylpent-3-en-1-yl)glutaryl-CoA <=> 7-Methyl-3-oxo-6-octenoyl-CoA + Acetate (R08090, EC 4.1.3.4). Catalysed by hydroxymethylglutaryl-CoA lyase: Q4V64_18420.
- 7-Methyl-3-oxo-6-octenoyl-CoA => 5-Methylhex-4-enoyl-CoA. 7-Methyl-3-oxo-6-octenoyl-CoA + CoA <=> 5-Methylhex-4-enoyl-CoA + Acetyl-CoA (R08091, EC 2.3.1.16). Catalysed by acetyl-CoA acyltransferase: Q4V64_07680, Q4V64_39830, Q4V64_51505.
- (2E)-5-Methylhexa-2,4-dienoyl-CoA => 3-Hydroxy-5-methylhex-4-enoyl-CoA. (2E)-5-Methylhexa-2,4-dienoyl-CoA + H2O <=> 3-Hydroxy-5-methylhex-4-enoyl-CoA (R08093, EC 4.2.1.17). Catalysed by enoyl-CoA hydratase: Q4V64_36605; 3-hydroxyacyl-CoA dehydrogenase / enoyl-CoA hydratase / 3-hydroxybutyryl-CoA epimerase: Q4V64_46950.
- 3-Hydroxy-5-methylhex-4-enoyl-CoA => 5-Methyl-3-oxo-4-hexenoyl-CoA. 3-Hydroxy-5-methylhex-4-enoyl-CoA + NAD+ <=> 5-Methyl-3-oxo-4-hexenoyl-CoA + NADH + H+ (R08094, EC 1.1.1.35). Catalysed by 3-hydroxyacyl-CoA dehydrogenase / enoyl-CoA hydratase / 3-hydroxybutyryl-CoA epimerase: Q4V64_46950.
- 5-Methyl-3-oxo-4-hexenoyl-CoA => 3-Methylcrotonyl-CoA. 5-Methyl-3-oxo-4-hexenoyl-CoA + CoA <=> 3-Methylcrotonyl-CoA + Acetyl-CoA (R08095, EC 2.3.1.16). Catalysed by acetyl-CoA acyltransferase: Q4V64_07680, Q4V64_39830, Q4V64_51505.
- cis-2-Methyl-5-isopropylhexa-2,5-dienoyl-CoA => 3-Hydroxy-2,6-dimethyl-5-methylene-heptanoyl-CoA. cis-2-Methyl-5-isopropylhexa-2,5-dienoyl-CoA + H2O <=> 3-Hydroxy-2,6-dimethyl-5-methylene-heptanoyl-CoA (R06411, EC 4.2.1.17). Catalysed by enoyl-CoA hydratase: Q4V64_36605; 3-hydroxyacyl-CoA dehydrogenase / enoyl-CoA hydratase / 3-hydroxybutyryl-CoA epimerase: Q4V64_46950.
- trans-2-Methyl-5-isopropylhexa-2,5-dienoyl-CoA => 3-Hydroxy-2,6-dimethyl-5-methylene-heptanoyl-CoA. trans-2-Methyl-5-isopropylhexa-2,5-dienoyl-CoA + H2O <=> 3-Hydroxy-2,6-dimethyl-5-methylene-heptanoyl-CoA (R06412, EC 4.2.1.17). Catalysed by enoyl-CoA hydratase: Q4V64_36605; 3-hydroxyacyl-CoA dehydrogenase / enoyl-CoA hydratase / 3-hydroxybutyryl-CoA epimerase: Q4V64_46950.
